MapMan bin: External stimuli response > pathogen > pattern-triggered immunity (PTI) network > bacterial elicitor response > protein kinase (PCRK)
Species: Sorghum bicolor
Database: MapMan bin assignment (PLAZA 5.0)
Identifier: 26.9.1.1.3
Parent bin: External stimuli response > pathogen > pattern-triggered immunity (PTI) network > bacterial elicitor response

Genes assigned to this bin (2):
- LOC8055319 (probable serine/threonine-protein kinase PBL19)
- LOC8071395 (probable serine/threonine-protein kinase PBL1)
